Geobacillus sp. JS12

Carbohydrate-active enzymes of this genome, by CAZy family (locus or protein name [GenBank protein]).
Taxonomy ID: 1813182
Lineage: cellular organisms; Bacteria; Bacillati; Bacillota; Bacilli; Caryophanales; Anoxybacillaceae; Geobacillus; unclassified Geobacillus
Glycoside Hydrolases (GH) in 28 proteins; GlycosylTransferases (GT) in 22 proteins; Carbohydrate Esterases (CE) in 4 proteins; Carbohydrate-Binding Modules (CBM) in 10 proteins

GH1
  A0V43_06600 [AMQ20642.1]
  A0V43_11370 [AMQ21392.1]
  A0V43_09620 [AMQ21103.1]
  A0V43_01845 [AMQ19920.1]
GH2
  A0V43_08725 [AMQ20955.1]
GH4
  A0V43_13890 [AMQ21789.1]
GH10
  A0V43_06800 [AMQ20672.1]
  A0V43_06735 [AMQ20662.1]
GH13
  A0V43_00905 [AMQ19772.1]
  A0V43_05920 [AMQ20553.1]
GH23
  A0V43_01550 [AMQ19883.1]
GH27
  A0V43_06915 [AMQ20693.1]
GH32
  A0V43_14870 [AMQ21944.1]
GH36
  A0V43_08755 [AMQ20960.1]
GH42
  A0V43_08745 [AMQ20958.1]
GH43
  A0V43_06910 [AMQ20692.1]
  A0V43_06890 [AMQ20689.1]
GH43+CBM91
  A0V43_06695 [AMQ20656.1]
GH51
  A0V43_06885 (fragment) [AMQ20688.1]
  A0V43_06880 [AMQ20687.1]
GH52
  A0V43_06805 [AMQ20673.1]
GH78
  A0V43_06030 [AMQ20563.1]
GH127
  A0V43_06845 (fragment) [AMQ20681.1]
GH130
  A0V43_14095 [AMQ21821.1]
GT2
  A0V43_04890 [AMQ20401.1]
  A0V43_13360 [AMQ21699.1]
  A0V43_11265 [AMQ21374.1]
GT4
  A0V43_13660 [AMQ21749.1]
  A0V43_01610 [AMQ19891.1]
  A0V43_08885 [AMQ20981.1]
  A0V43_01625 [AMQ19893.1]
  A0V43_13650 [AMQ21747.1]
  A0V43_17615 [AMQ22354.1]
GT5
  A0V43_12305 [AMQ21542.1]
GT8
  A0V43_18055 [AMQ22432.1]
GT28
  A0V43_16535 [AMQ22190.1]
  A0V43_16550 [AMQ22192.1]
GT35
  A0V43_12300 [AMQ21541.1]
GT51
  A0V43_08815 [AMQ20969.1]
GT108
  A0V43_14060 [AMQ22644.1]
  A0V43_14100 [AMQ21822.1]
GT119
  A0V43_02760 [AMQ20071.1]
  A0V43_02560 [AMQ20039.1]
  A0V43_01585 [AMQ19890.1]
GT132
  A0V43_13670 [AMQ21751.1]
GTnc
  A0V43_13665 [AMQ21750.1]
CE4
  A0V43_06810 [AMQ20674.1]
  A0V43_17915 [AMQ22695.1]
  A0V43_16540 [AMQ22191.1]
CE14
  A0V43_08890 [AMQ20982.1]
CBM34+GH13
  A0V43_00885 [AMQ19769.1]
CBM50
  A0V43_02215 [AMQ19976.1]
  A0V43_03845 [AMQ20248.1]
  A0V43_09190 [AMQ21034.1]
  A0V43_11070 [AMQ21342.1]
  A0V43_03780 [AMQ20236.1]
CBM50+CBM50+CBM50+GH18
  A0V43_09990 [AMQ21159.1]
CBM50+CBM50+GH18
  A0V43_15250 [AMQ22005.1]
  A0V43_08085 [AMQ22566.1]